One subsystem of AGORA2 Clostridium beijerinckii G117, a genome-scale metabolic model of Clostridium beijerinckii G117, version 2.01: 17 reactions and 19 genes.

- Glyceraldehyde 3-phosphate + H+ + Pyruvate → CO2 + 1-deoxy-D-xylulose 5-phosphate in the cytosol. 1-deoxy-D-xylulose 5-phosphate synthase (EC 4.1.3.37), encoded by 1200349.3.1342.peg.
- 1-deoxy-D-xylulose 5-phosphate + H+ + NADPH ⇌ 2-C-methyl-D-erythritol 4-phosphate + NADP+ in the cytosol. 1-deoxy-D-xylulose reductoisomerase, reversible (EC 1.1.1.267), encoded by A599_RS0112100 or WP_017210737.1.
- 2-C-methyl-D-erythritol 4-phosphate + CTP + H+ → 4-(cytidine 5-diphospho)-2-C-methyl-D-erythritol + Diphosphate in the cytosol. 2-C-methyl-D-erythritol 4-phosphate cytidylyltransferase (EC 2.7.7.60), encoded by A599_RS0112795 or WP_017209966.1 or A599_RS0107680 or WP_017210835.1.
- 4-(cytidine 5-diphospho)-2-C-methyl-D-erythritol + ATP → 2-phospho-4-(cytidine 5-diphospho)-2-C-methyl-D-erythritol + ADP + H+ in the cytosol. 4-(cytidine 5-diphospho)-2-C-methyl-D-erythritol kinase (EC 2.7.1.148), encoded by A599_RS0107220.
- 2-phospho-4-(cytidine 5-diphospho)-2-C-methyl-D-erythritol → 2-C-methyl-D-erythritol 2,4-cyclodiphosphate + CMP in the cytosol. 2-C-methyl-D-erythritol 2,4-cyclodiphosphate synthase (EC 4.6.1.12), encoded by WP_017209752.1 or A599_RS0106305.
- 2-C-methyl-D-erythritol 2,4-cyclodiphosphate + NADH → 1-hydroxy-2-methyl-2-(E)-butenyl 4-diphosphate + H2O + NAD+ in the cytosol. 2C-methyl-D-erythritol 2,4 cyclodiphosphate dehydratase (EC 1.17.7.1), encoded by A599_RS0112090.
- 1-hydroxy-2-methyl-2-(E)-butenyl 4-diphosphate + H+ + NADH → Dimethylallyl diphosphate + H2O + NAD+ in the cytosol. 1-hydroxy-2-methyl-2-(E)-butenyl 4-diphosphate reductase (dmpp) (EC 1.17.1.2), encoded by WP_017211622.1 or A599_RS0117200.
- 1-hydroxy-2-methyl-2-(E)-butenyl 4-diphosphate + H+ + NADPH ⇌ Dimethylallyl diphosphate + H2O + NADP+ in the cytosol. 4-hydroxy-3-methylbut-2-enyl diphosphate reductase (NADP), reversible (EC 1.17.1.2), encoded by WP_017211622.1 or A599_RS0117200.
- Dimethylallyl diphosphate + Leachianone G ⇌ Diphosphate + Sophoraflavanone G in the cytosol. dimethylallyl-diphosphate:leachianone-G 2-dimethylallyltransferase, encoded by A599_RS0117100.
- Dimethylallyl diphosphate + Naringenin ⇌ Flavaprenin + Diphosphate in the cytosol. dimethylallyl-diphosphate:naringenin 8-dimethylallyltransferase, encoded by A599_RS0102480 or A599_RS0102640.
- 1-hydroxy-2-methyl-2-(E)-butenyl 4-diphosphate + H+ + NADH → H2O + Isopentenyl diphosphate + NAD+ in the cytosol. 1-hydroxy-2-methyl-2-(E)-butenyl 4-diphosphate reductase (ipdp) (EC 1.17.1.2), encoded by A599_RS0117200 or WP_017211622.1.
- 2-trans,6-trans,10-trans-geranylgeranyl diphosphate(3-) + Isopentenyl diphosphate → all-trans-Pentaprenyl diphosphate + Diphosphate in the cytosol. geranylgeranyltranstransferase (EC 2.5.1.81), encoded by A599_RS0102500 or A599_RS0117685.
- Isopentenyl diphosphate + all-trans-Pentaprenyl diphosphate → all-trans-Hexaprenyl diphosphate + Diphosphate in the cytosol. trans-pentaprenyltranstransferase (EC 2.5.1.90), encoded by A599_RS0102500 or A599_RS0117685.
- all-trans-Hexaprenyl diphosphate + Isopentenyl diphosphate → all-trans-Heptaprenyl diphosphate + Diphosphate in the cytosol. trans-hexaprenyltranstransferase (EC 2.5.1.30), encoded by A599_RS0102500 and A599_RS0117685.
- all-trans-Heptaprenyl diphosphate + Isopentenyl diphosphate → all-trans-Octaprenyl diphosphate + Diphosphate in the cytosol. all-trans-Heptaprenyltransferase (EC 2.5.1.90), no gene assigned.
- 1-hydroxy-2-methyl-2-(E)-butenyl 4-diphosphate + H+ + NADPH → H2O + Isopentenyl diphosphate + NADP+ in the cytosol. isopentenyl-diphosphateNAD(P)+ oxidoreductase (EC 1.17.1.2), encoded by WP_017211622.1 or A599_RS0117200.
- H2O + O2 + Prenyl-L-cysteine → L-cysteine + Hydrogen peroxide + Prenal in the cytosol. S-prenyl-L-cysteine:oxygen oxidoreductase, encoded by WP_026015810.1.

Subsystem: Terpenoid backbone biosynthesis